# Phosphonate and phosphinate metabolism - Paracoccus sediminicola
KEGG pathway pdim00440
Organism: Paracoccus sediminicola (Prokaryotes > Bacteria > Alphaproteobacteria > Paracoccus)
Projected from a reference pathway through KEGG orthologs, so not all of it need apply to this organism.
Only part of this genome's gene assignments is listed here.
Class: Metabolism > Metabolism of other amino acids

Natural products containing carbon-phosphorous bonds, so-called C-P compounds, are derivatives of phosphonate and phosphinate with substitution of alkyl group for hydrogen of phosphorus-hydrogen bonds. C-P compounds have been found in many organisms, but only protists and bacteria, mostly Actinobacteria, have biosynthetic capacity. A common reaction in the biosynthetic pathway is C-P bond forming reaction from phosphoenolpyruvate (PEP) to phosphonopyruvate (PnPy) catalyzed by PEP phosphomutase. 2-Aminoethylphosphonate (AEP) is the most abundant C-P compound in the natural world. AEP derivatives include phosphonoprotein, phosphonoglycan, and phosphonolipid. Other known C-P compounds are bioactive substances used in medicine (antibiotics) and agriculture (herbicide) such as fosfomycin, FR-33289, rhizocticin, and bialaphos.

Reactions
- alpha-D-Ribose 1,2-cyclic phosphate 5-phosphate => D-Ribose 1,5-bisphosphate. alpha-D-Ribose 1,2-cyclic phosphate 5-phosphate + H2O <=> D-Ribose 1,5-bisphosphate (R10205, EC 3.1.4.55). Catalysed by phosphoribosyl 1,2-cyclic phosphate phosphodiesterase: PAF18_10230.
